# Cell cycle organisation > mitosis and meiosis > meiotic recombination > meiotic exit > meiotic exit regulator (MS5/TDM1)

Organism: Utricularia gibba
Source: MapMan bin assignment (PLAZA 5.0)

Genes assigned to this bin (2):
- unitig_748.g7347
- unitig_899.g14719

Identifier: 13.3.5.6.1
Parent bin: Cell cycle organisation > mitosis and meiosis > meiotic recombination > meiotic exit
